One subsystem of EMBL GEMs Campylobacter insulaenigrae NCTC 12927, a genome-scale metabolic model of Campylobacter insulaenigrae NCTC 12927: 3 reactions and 3 genes.
The model file names no subsystems; reactions are grouped by the subsystem or pathway that their identifiers have in BiGG, VMH, KEGG or MetaCyc, so a group may be only a fragment of its pathway.

- L-Aspartate 4-semialdehyde + H+ + Nicotinamide adenine dinucleotide phosphate - reduced + Putrescine => H2O + Nicotinamide adenine dinucleotide phosphate + Carboxyspermidine in the cytosol. Carboxyspermidine dehydrogenase (EC 1.5.1.43), encoded by CINS_RS02185 [WP_039649468_1].
- H+ + Carboxyspermidine => CO2 + Spermidine in the cytosol. Carboxynorspermidine decarboxylase (EC 4.1.1.96), encoded by nspC [WP_039649317_1].
- L-Glutamate 5-semialdehyde + H2O + Nicotinamide adenine dinucleotide => L-Glutamate + 2 H+ + Nicotinamide adenine dinucleotide - reduced in the cytosol. PUTA3 (EC 1.2.1.88), encoded by CINS_RS01755 [WP_039649335_1].

Subsystem: Amino Acid Metabolism